Protein export - Caldicellulosiruptor kronotskyensis
KEGG pathway ckn03060
Organism: Caldicellulosiruptor kronotskyensis (Prokaryotes > Bacteria > other Bacillota > Caldicellulosiruptor)
The steps and any description are KEGG's general ones. This genome's genes are matched to them by orthology.
Class: Genetic Information Processing > Folding, sorting and degradation

The protein export is the active transport of proteins from the cytoplasm to the exterior of the cell, or to the periplasmic compartment in Gram-negative bacteria. The sec dependent pathway is the general protein export system that transports newly synthesized proteins into or across the cell membrane. The translocation channel is formed from a conserved trimeric membrane protein complex, called the Sec61/SecY complex. The twin-arginine translocation (Tat) pathway is another protein transport system that transports folded proteins in bacteria, archaea, and chloroplasts. Many Tat systems comprise three functionally different membrane proteins, TatA, TatB, and TatC, but TatA and TatE seem to have overlapping functions, with TatA having by far the more important role.

[Genes]
- Calkro_0987: preprotein translocase, SecY subunit [K03076]
- Calkro_1181: preprotein translocase, SecE subunit [K03073]
- Calkro_0522: preprotein translocase, SecG subunit [K03075]
- Calkro_2001: protein-export membrane protein SecD [K03072]
- Calkro_2000: protein-export membrane protein SecF [K03074]
- Calkro_2244: preprotein translocase, YajC subunit [K03210]
- Calkro_2580: membrane protein insertase, YidC/Oxa1 family [K03217]
- Calkro_0528: preprotein translocase, SecA subunit [K03070; EC 7.4.2.8]
- Calkro_1715: signal recognition particle protein [K03106; EC 3.6.5.4]
- ffs (Calkro_R0053): SRP RNA; RNA component of signal recognition particle [K01983]
- Calkro_1526: signal recognition particle-docking protein FtsY [K03110]
- Calkro_1084: signal peptidase I [K03100; EC 3.4.21.89]
- Calkro_1334: lipoprotein signal peptidase [K03101; EC 3.4.23.36]
